# Lipoic acid metabolism - Suttonella sp. R2A3
KEGG pathway sutr00785
Organism: Suttonella sp. R2A3 (Prokaryotes > Bacteria > other Gammaproteobacteria > Suttonella)
Derived from the reference map by orthology, which does not show that the pathway is active here.
Class: Metabolism > Metabolism of cofactors and vitamins

Pyruvate oxidation, pyruvate => acetyl-CoA (module M00307, complete in this genome)
1. Pyruvate + Thiamin diphosphate => 2-(alpha-Hydroxyethyl)thiamine diphosphate. Pyruvate + Thiamin diphosphate <=> 2-(alpha-Hydroxyethyl)thiamine diphosphate + CO2 (R00014, EC 1.2.4.1). Catalysed by pyruvate dehydrogenase E1 component: aceE (L0B52_00740).
2. 2-(alpha-Hydroxyethyl)thiamine diphosphate + Enzyme N6-(lipoyl)lysine <=> [Dihydrolipoyllysine-residue acetyltransferase] S-acetyldihydrolipoyllysine + Thiamin diphosphate (R03270, EC 1.2.4.1). Catalysed by pyruvate dehydrogenase E1 component: aceE.
3. [Dihydrolipoyllysine-residue acetyltransferase] S-acetyldihydrolipoyllysine => Acetyl-CoA + Enzyme N6-(dihydrolipoyl)lysine. Acetyl-CoA + Enzyme N6-(dihydrolipoyl)lysine <=> CoA + [Dihydrolipoyllysine-residue acetyltransferase] S-acetyldihydrolipoyllysine (R02569, EC 2.3.1.12). Catalysed by pyruvate dehydrogenase E2 component (dihydrolipoyllysine-residue acetyltransferase): aceF (L0B52_00745).
- Alternative to steps 1-3: Pyruvate => Acetyl-CoA. Pyruvate + CoA + NAD+ <=> Acetyl-CoA + CO2 + NADH + H+ (R00209, EC 1.2.1.104). Catalysed by pyruvate dehydrogenase E1 component: aceE; dihydrolipoyl dehydrogenase: lpdA (L0B52_03635), lpdA (L0B52_03905); pyruvate dehydrogenase E2 component (dihydrolipoyllysine-residue acetyltransferase): aceF.
4. Enzyme N6-(dihydrolipoyl)lysine <=> Enzyme N6-(lipoyl)lysine. Enzyme N6-(dihydrolipoyl)lysine + NAD+ <=> Enzyme N6-(lipoyl)lysine + NADH + H+ (R07618, EC 1.8.1.4). Catalysed by dihydrolipoyl dehydrogenase: lpdA.

Lipoic acid biosynthesis, plants and bacteria, octanoyl-ACP => dihydrolipoyl-E2/H (module M00881, complete in this genome)
1. Octanoyl-[acp] => [Lipoyl-carrier protein E2]-N6-octanoyl-L-lysine. Octanoyl-[acp] + Lipoyl-carrier protein E2 <=> [Lipoyl-carrier protein E2]-N6-octanoyl-L-lysine + Acyl-carrier protein (R12427, EC 2.3.1.181). Catalysed by lipoyl(octanoyl) transferase: lipB (L0B52_08135).
2. [Lipoyl-carrier protein E2]-N6-octanoyl-L-lysine => Enzyme N6-(dihydrolipoyl)lysine. [Lipoyl-carrier protein E2]-N6-octanoyl-L-lysine + [Fe-S] cluster scaffold protein carrying a [4Fe-4S]2+ cluster + 2 S-Adenosyl-L-methionine + 2 Reduced [2Fe-2S] ferredoxin + 8 H+ <=> Enzyme N6-(dihydrolipoyl)lysine + [Fe-S] cluster scaffold protein + 2 Hydrogen sulfide + 4 Fe2+ + 2 L-Methionine + 2 5'-Deoxyadenosine + 2 Oxidized [2Fe-2S] ferredoxin (R12423, EC 2.8.1.8). Catalysed by lipoyl synthase: lipA (L0B52_03535).
3. From the substrate of step 1: Octanoyl-[acp] => [Glycine cleavage system H]-N6-octanoyl-L-lysine. Octanoyl-[acp] + Glycine cleavage system H <=> [Glycine cleavage system H]-N6-octanoyl-L-lysine + Acyl-carrier protein (R12428, EC 2.3.1.181). Catalysed by lipoyl(octanoyl) transferase: lipB.
4. [Glycine cleavage system H]-N6-octanoyl-L-lysine => Dihydrolipoylprotein. [Glycine cleavage system H]-N6-octanoyl-L-lysine + [Fe-S] cluster scaffold protein carrying a [4Fe-4S]2+ cluster + 2 S-Adenosyl-L-methionine + 2 Reduced [2Fe-2S] ferredoxin + 8 H+ <=> Dihydrolipoylprotein + [Fe-S] cluster scaffold protein + 2 Hydrogen sulfide + 4 Fe2+ + 2 L-Methionine + 2 5'-Deoxyadenosine + 2 Oxidized [2Fe-2S] ferredoxin (R12424, EC 2.8.1.8). Catalysed by lipoyl synthase: lipA.

Glycine cleavage system (module M00621, complete in this genome)
1. Glycine + Lipoylprotein <=> [Protein]-S8-aminomethyldihydrolipoyllysine + CO2 (R03425, EC 1.4.4.2). Catalysed by glycine cleavage system P protein (glycine dehydrogenase): gcvP (L0B52_01895).
2. [Protein]-S8-aminomethyldihydrolipoyllysine + Tetrahydrofolate <=> Dihydrolipoylprotein + 5,10-Methylenetetrahydrofolate + Ammonia (R04125, EC 2.1.2.10). Catalysed by glycine cleavage system T protein (aminomethyltransferase): gcvT (L0B52_03775).
3. Dihydrolipoylprotein <=> Lipoylprotein. Dihydrolipoylprotein + NAD+ <=> Lipoylprotein + NADH + H+ (R03815, EC 1.8.1.4). Catalysed by dihydrolipoyl dehydrogenase: lpdA.
4. From the substrate of step 2: Glycine + Tetrahydrofolate => Ammonia + 5,10-Methylenetetrahydrofolate. Glycine + Tetrahydrofolate + NAD+ <=> 5,10-Methylenetetrahydrofolate + Ammonia + CO2 + NADH + H+ (R01221, EC 1.4.1.27). Catalysed by glycine cleavage system P protein (glycine dehydrogenase): gcvP; dihydrolipoyl dehydrogenase: lpdA; glycine cleavage system T protein (aminomethyltransferase): gcvT; glycine cleavage system H protein: gcvH (L0B52_01900).

Further reactions
- 2-Oxoglutarate + Thiamin diphosphate => 3-Carboxy-1-hydroxypropyl-ThPP. 2-Oxoglutarate + Thiamin diphosphate <=> 3-Carboxy-1-hydroxypropyl-ThPP + CO2 (R00621, EC 1.2.4.2). Catalysed by 2-oxoglutarate dehydrogenase E1 component: L0B52_03645.
- 3-Carboxy-1-hydroxypropyl-ThPP + Enzyme N6-(lipoyl)lysine <=> [Dihydrolipoyllysine-residue succinyltransferase] S-succinyldihydrolipoyllysine + Thiamin diphosphate (R03316, EC 1.2.4.2). Catalysed by 2-oxoglutarate dehydrogenase E1 component: L0B52_03645.
- [Dihydrolipoyllysine-residue succinyltransferase] S-glutaryldihydrolipoyllysine => Enzyme N6-(dihydrolipoyl)lysine + Glutaryl-CoA. Glutaryl-CoA + Enzyme N6-(dihydrolipoyl)lysine <=> CoA + [Dihydrolipoyllysine-residue succinyltransferase] S-glutaryldihydrolipoyllysine (R02571, EC 2.3.1.61). Catalysed by 2-oxoglutarate dehydrogenase E2 component (dihydrolipoamide succinyltransferase): sucB (L0B52_03640).
- [Dihydrolipoyllysine-residue succinyltransferase] S-succinyldihydrolipoyllysine => Succinyl-CoA + Enzyme N6-(dihydrolipoyl)lysine. Succinyl-CoA + Enzyme N6-(dihydrolipoyl)lysine <=> CoA + [Dihydrolipoyllysine-residue succinyltransferase] S-succinyldihydrolipoyllysine (R02570, EC 2.3.1.61). Catalysed by 2-oxoglutarate dehydrogenase E2 component (dihydrolipoamide succinyltransferase): sucB.
- (R)-Lipoate => Lipoyl-AMP. ATP + (R)-Lipoate <=> Diphosphate + Lipoyl-AMP (R07770, EC 6.3.1.20). Catalysed by lipoate---protein ligase: L0B52_03660.
- Octanoic acid => [Lipoyl-carrier protein E2]-N6-octanoyl-L-lysine. ATP + Octanoic acid + Lipoyl-carrier protein E2 <=> [Lipoyl-carrier protein E2]-N6-octanoyl-L-lysine + AMP + Diphosphate (R12429, EC 6.3.1.20). Catalysed by lipoate---protein ligase: L0B52_03660.
- (R)-Lipoate => Lipoylprotein. ATP + (R)-Lipoate + Glycine cleavage system H <=> Lipoylprotein + AMP + Diphosphate (R12433, EC 6.3.1.20). Catalysed by lipoate---protein ligase: L0B52_03660.
- Dihydrolipoate => Dihydrolipoyl-AMP. ATP + Dihydrolipoate <=> Dihydrolipoyl-AMP + Diphosphate (R12434). Catalysed by lipoate---protein ligase: L0B52_03660.
- (R)-Lipoate => Enzyme N6-(lipoyl)lysine. ATP + (R)-Lipoate + Lipoyl-carrier protein E2 <=> Enzyme N6-(lipoyl)lysine + AMP + Diphosphate (R12449, EC 6.3.1.20). Catalysed by lipoate---protein ligase: L0B52_03660.

Modules complete in this genome
- Glycine cleavage system (M00621)
- Pyruvate oxidation, pyruvate => acetyl-CoA (M00307)
- Lipoic acid biosynthesis, plants and bacteria, octanoyl-ACP => dihydrolipoyl-E2/H (M00881)
